Organism: Durio zibethinus
Source: MapMan bin assignment (PLAZA 5.0)

Genes assigned to this bin (28):
Duzib138G1117, Duzib192G0429, Duzib187G1108, Duzib114G1047, Duzib106G0861, Duzib235G1106, Duzib128G1530, Duzib268G0319, Duzib168G0429, Duzib150G1252, Duzib264G1288, Duzib264G0379, Duzib093G2123, Duzib093G0746, Duzib128G1263, Duzib168G0077, Duzib168G1257, Duzib205G2056, Duzib138G0672, Duzib084G1055, Duzib114G0271, Duzib128G1754, Duzib138G1580, Duzib133G0374, Duzib106G1001,
Duzib205G1129, Duzib168G2196, Duzib138G0799

MapMan bin: Solute transport > carrier-mediated transport > CPA superfamily > CPA-2 family > proton:monovalent cation antiporter (CHX)
Identifier: 24.2.8.2.1
Parent bin: Solute transport > carrier-mediated transport > CPA superfamily > CPA-2 family
